Pathway: Herpes simplex virus 1 infection - Crotalus tigris (Tiger rattlesnake)
KEGG pathway ctig05168
Organism: Crotalus tigris (Tiger rattlesnake) (Eukaryotes > Animals > Reptiles > Squamata)
Projected from a reference pathway through KEGG orthologs, so not all of it need apply to this organism.
Class: Human Diseases > Infectious disease: viral

Interactions and regulation (reference wiring, genes placed by orthology)
Key: -> activation, -| inhibition, => induced expression, =| repressed expression, --- binding, -+- dissociation, ..> indirect effect, -/- lost interaction, ... state change.
TNFSF14 -> TNFRSF14
TNFRSF14 -> TRAF2/TRAF5
TRAF2/TRAF5 ..> CHUK/IKBKB/IKBKG (phosphorylation)
CHUK/IKBKB/IKBKG phosphorylates NFKBIA
the complex of ITGA5 + ITGB3 -> SRC
SRC -> SYK
SYK -> CARD9
CARD9 -> IRF3
TLR2/120314888 [TLR2] -> MYD88/120319898 [MYD88]
MYD88/120319898 [MYD88] -> the complex of IRAK4 + IRAK1 + TRAF6
the complex of IRAK4 + IRAK1 + TRAF6 -> CHUK; the complex of TAB1/TAB2 + MAP3K7
the complex of TAB1/TAB2 + MAP3K7 -> CHUK/IKBKB/IKBKG
CHUK -> IRF7
IRF7 => 120314223 [IFNA]
NFKB1/RELA => 120297720 [BIRC2_3]; NFKB1; RELA
C3/120310464 [C3] --- C5; CFP
NFKB1/RELA => IL1B; IL6; TNF; 120303959 [IL12B]/120311467 [IL12B]
120316881 [CGAS] -> Cyclic GMP-AMP
TRAF3 -> TBK1
TBK1 -> IRF3/IRF7 (phosphorylation)
IRF3/IRF7 => 120314223 [IFNA]
TBK1 -> IRF3/IRF7
EIF2AK2 phosphorylates EIF2S1
PPP1CB/PPP1CA/PPP1CC -| EIF2S1 (dephosphorylation)
2-5A -> RNASEL
120314223 [IFNA] -> IFNAR1/120297000 [IFNAR2]
IFNAR1/120297000 [IFNAR2] --- JAK1/TYK2
JAK1/TYK2 -> STAT1/STAT2 (phosphorylation)
STAT1/STAT2 => EIF2AK2
IFNG -> IFNGR1/120296956 [IFNGR2]
IFNGR1/120296956 [IFNGR2] --- JAK1/JAK2
JAK1/JAK2 -> STAT1 (phosphorylation)
STAT1 => EIF2AK2
SOCS3/120304485 [SOCS3] -| JAK1/TYK2
the complex of TAP1 group (TAP1, TAP2, 120296930 [ABCB3], 120303324 [ABCB3]) + TAPBP --- the complex of PDIA3 + CALR3/CALR/120297306 [CALR]
the complex of PDIA3 + CALR3/CALR/120297306 [CALR] --- 120296928 [MHC1] group (120296928 [MHC1], 120301599 [MHC1], 120303095 [MHC1], 120311122 [MHC1], 120311126 [MHC1], 120318353 [MHC1])
120296928 [MHC1] group --- B2M
CD74 --- 120296902 [MHC2] group (120296902 [MHC2], 120298167 [MHC2], 120307691 [MHC2], 120310282 [MHC2], 120310283 [MHC2], 120320054 [MHC2])
SRPK1 -> SRSF1 group (SRSF1, SRSF2, SRSF3, SRSF6, SRSF4, SRSF7, SRSF9, 120299305 [SRSF4_5_6], 120299312 [SRSF4_5_6]) (phosphorylation)
SRSF1 group -/- NXF1
PIK3CB group (PIK3CB, PIK3CA, PIK3CD, PIK3R2, PIK3R1, 120299739 [PIK3CA_B_D], 120297322 [PIK3R1_2_3]) -> Phosphatidylinositol-3,4,5-trisphosphate
Phosphatidylinositol-3,4,5-trisphosphate -> AKT1/AKT2/AKT3
AKT1/AKT2/AKT3 -| the complex of TSC1 + TSC2
the complex of TSC1 + TSC2 -| RHEB
RHEB -> MTOR
MTOR -| EIF4EBP1
TNF -> 120318665 [TNFRSF1A]
120318665 [TNFRSF1A] -> TRADD (indirect effect)
TRADD -> FADD
BID -> BAK1
BAK1 -> 120306328 [CYC]
120306328 [CYC] -> CASP9
CASP9 -> CASP3
BAD -| BCL2; BCL2L1
BCL2 -| BAK1
APAF1 -> CASP9

Genes
120299739: phosphatidylinositol 4,5-bisphosphate 3-kinase catalytic subunit alpha isoform-like isoform X1 [K00922; EC 2.7.1.153]
PIK3CB (120308507): phosphatidylinositol 4,5-bisphosphate 3-kinase catalytic subunit beta isoform isoform X1 [K00922; EC 2.7.1.153]
PIK3CA (120313478): phosphatidylinositol 4,5-bisphosphate 3-kinase catalytic subunit alpha isoform [K00922; EC 2.7.1.153]
PIK3CD (120319021): phosphatidylinositol 4,5-bisphosphate 3-kinase catalytic subunit delta isoform isoform X1 [K00922; EC 2.7.1.153]
RNASEL (120305370): ribonuclease L [K01165]
APAF1 (120312825): apoptotic protease-activating factor [K02084]
BAD (120317124): bcl2-associated agonist of cell death [K02158]
BCL2 (120297252): apoptosis regulator Bcl-2 [K02161]
CASP3 (120302417): caspase-3 [K02187; EC 3.4.22.56]
DAXX (120318384): death-associated protein 6 [K02308]
FADD (120314118): FAS-associated death domain protein [K02373]
NFKB1 (120311338): nuclear factor NF-kappa-B p105 subunit isoform X1 [K02580]
120297322: phosphoinositide-3-kinase regulatory subunit alpha/beta/delta [K02649]
PIK3R2 (120305981): phosphatidylinositol 3-kinase regulatory subunit beta isoform X1 [K02649]
PIK3R1 (120318076): phosphatidylinositol 3-kinase regulatory subunit alpha isoform X1 [K02649]
TNF (120313450): tumor necrosis factor [K03156]
120318665: tumor necrosis factor receptor superfamily member 1A-like [K03158]
TRADD (120312705): tumor necrosis factor receptor type 1-associated DEATH domain protein [K03171]
TRAF2 (120308629): TNF receptor-associated factor 2 [K03173; EC 2.3.2.27]
TRAF3 (120317862): TNF receptor-associated factor 3 [K03174]
TRAF6 (120301920): TNF receptor-associated factor 6 [K03175; EC 2.3.2.27]
EIF2S1 (120300619): eukaryotic translation initiation factor 2 subunit 1 [K03237]
EIF2B1 (120316738): translation initiation factor eIF-2B subunit alpha [K03239]
EIF2B5 (120309700): translation initiation factor eIF-2B subunit epsilon [K03240]
EIF2B3 (120310807): translation initiation factor eIF-2B subunit gamma [K03241]
EIF2B4 (120309173): translation initiation factor eIF-2B subunit delta [K03680]
EIF2B2 (120311772): translation initiation factor eIF-2B subunit beta [K03754]
C3 (120305432): complement C3 [K03990]
120310464: venom factor-like isoform X1 [K03990]
C5 (120300729): complement C5 [K03994]
FASLG (120300257): tumor necrosis factor ligand superfamily member 6 isoform X1 [K04389]
CASP9 (120319036): caspase-9 [K04399; EC 3.4.22.62]
TAB1 (120304658): TAK1-binding protein 1 [K04403]
TAB2 (120309542): TAK1-binding protein 2 [K04404]
MAP3K7 (120307899): mitogen-activated protein kinase kinase kinase 7 isoform X1 [K04427; EC 2.7.11.25]
JAK2 (120317693): tyrosine-protein kinase JAK2 isoform X1 [K04447; EC 2.7.10.2]
TP53 (120305710): cellular tumor antigen p53 isoform X1 [K04451]
AKT1 (120312169): RAC-alpha serine/threonine-protein kinase isoform X1 [K04456; EC 2.7.11.1]
AKT2 (120316371): RAC-beta serine/threonine-protein kinase isoform X1 [K04456; EC 2.7.11.1]
AKT3 (120318620): RAC-gamma serine/threonine-protein kinase isoform X1 [K04456; EC 2.7.11.1]
CHUK (120309925): inhibitor of nuclear factor kappa-B kinase subunit alpha [K04467; EC 2.7.11.10]
IL1B (120299419): interleukin-1 beta [K04519]
BCL2L1 (120317329): bcl-2-like protein 1 [K04570]
IFNG (120307681): interferon gamma [K04687]
120304485: suppressor of cytokine signaling 3 [K04696]
SOCS3 (120308688): suppressor of cytokine signaling 3 [K04696]
BID (120318839): BH3 interacting domain death agonist [K04726]
MYD88 (120319633): myeloid differentiation primary response protein MyD88 [K04729]
120319898: myeloid differentiation primary response protein MyD88 [K04729]
IRAK1 (120301423): interleukin-1 receptor-associated kinase 1 isoform X1 [K04730; EC 2.7.11.1]
IRAK4 (120306806): interleukin-1 receptor-associated kinase 4 isoform X1 [K04733; EC 2.7.11.1]
NFKBIA (120311819): NF-kappa-B inhibitor alpha [K04734]
RELA (120318476): transcription factor p65 isoform X1 [K04735]
IFNAR1 (120296983): interferon alpha/beta receptor 1 [K05130]
120297000: interferon receptor 2 [K05131]
IFNGR1 (120298684): LOW QUALITY PROTEIN: interferon gamma receptor 1 [K05132]
120296956: interferon gamma receptor 2 [K05133]
TNFRSF14 (120319215): tumor necrosis factor receptor superfamily member 14 isoform X1 [K05152]
TLR3 (120316641): toll-like receptor 3 [K05401]
IL6 (120307373): interleukin-6 isoform X1 [K05405]
TBK1 (120307413): serine/threonine-protein kinase TBK1 isoform X1 [K05410; EC 2.7.11.10]
IRF3 (120313686): interferon regulatory factor 3 isoform X1 [K05411]
120314223: interferon alpha [K05414]
120303959: interleukin 12B [K05425]
120311467: interleukin 12B [K05425]
TNFSF14 (120310465): tumor necrosis factor ligand superfamily member 14 [K05477]
TAP1 (120317827): antigen peptide transporter 1 [K05653; EC 7.4.2.14]
120296930: antigen peptide transporter 2-like [K05654; EC 7.4.2.14]
120303324: antigen peptide transporter 2-like isoform X1 [K05654; EC 7.4.2.14]
TAP2 (120317814): antigen peptide transporter 2 isoform X1 [K05654; EC 7.4.2.14]
SRC (120311632): proto-oncogene tyrosine-protein kinase Src isoform X1 [K05704; EC 2.7.10.2]
SYK (120303048): tyrosine-protein kinase SYK isoform X1 [K05855; EC 2.7.10.2]
NECTIN1 (120311292): nectin-1 [K06081]
NECTIN2 (120312029): nectin-2 [K06081]
PPP1CB (120305346): serine/threonine-protein phosphatase PP1-beta catalytic subunit isoform X1 [K06269; EC 3.1.3.16]
PPP1CA (120306948): serine/threonine-protein phosphatase PP1-alpha catalytic subunit [K06269; EC 3.1.3.16]
PPP1CC (120316695): serine/threonine-protein phosphatase PP1-gamma catalytic subunit isoform X1 [K06269; EC 3.1.3.16]
ITGA5 (120308545): integrin alpha-5 [K06484]
ITGB3 (120302667): integrin beta-3 [K06493]
CD74 (120306877): HLA class II histocompatibility antigen gamma chain isoform X1 [K06505]
120296928: H-2 class I histocompatibility antigen, Q9 alpha chain-like [K06751]
120301599: major histocompatibility complex class I-related gene protein-like [K06751]
120303095: zinc-alpha-2-glycoprotein-like [K06751]
120311122: H-2 class I histocompatibility antigen, Q9 alpha chain-like [K06751]
120311126: H-2 class I histocompatibility antigen, Q9 alpha chain-like [K06751]
120318353: H-2 class I histocompatibility antigen, Q9 alpha chain-like [K06751]
120296902: rano class II histocompatibility antigen, A beta chain-like [K06752]
120298167: H-2 class II histocompatibility antigen, E-S beta chain-like isoform X1 [K06752]
120307691: DLA class II histocompatibility antigen, DR-1 beta chain-like [K06752]
120310282: H-2 class II histocompatibility antigen, E-S beta chain-like [K06752]
120310283: H-2 class II histocompatibility antigen, E-S beta chain-like [K06752]
120320054: rano class II histocompatibility antigen, A beta chain-like [K06752]
MTOR (120319057): serine/threonine-protein kinase mTOR isoform X1 [K07203; EC 2.7.11.1]
EIF4EBP1 (120303427): eukaryotic translation initiation factor 4E binding protein 1 [K07205]
TSC1 (120298815): hamartin [K07206]
TSC2 (120313548): tuberin isoform X1 [K07207]
RHEB (120310218): GTP-binding protein Rheb [K07208]
IKBKB (120318799): inhibitor of nuclear factor kappa-B kinase subunit beta [K07209; EC 2.7.11.10]
IKBKG (120301305): NF-kappa-B essential modulator isoform X1 [K07210]
PTPN11 (120316660): tyrosine-protein phosphatase non-receptor type 11 [K07293; EC 3.1.3.48]
120319137: tyrosine-protein phosphatase non-receptor type 11-like [K07293; EC 3.1.3.48]
B2M (120306373): beta-2-microglobulin [K08055]
PDIA3 (120316435): protein disulfide-isomerase A3 [K08056; EC 5.3.4.1]
120297306: calreticulin [K08057]
CALR3 (120305968): calreticulin [K08057]
CALR (120310778): calreticulin [K08057]
TAPBP (120318400): TAP binding protein (tapasin) [K08058]
120306328: cytochrome c [K08738]
120304736: POU domain, class 2, transcription factor 1-like [K09364]
120304737: POU domain, class 2, transcription factor 1-like [K09364]
POU2F2 (120311993): POU domain, class 2, transcription factor 2 isoform X1 [K09364]
120316623: POU domain, class 2, transcription factor 1 isoform X1 [K09364]
POU2F3 (120318279): POU domain, class 2, transcription factor 3 isoform X1 [K09364]
IRF7 (120298346): interferon regulatory factor 7 isoform X1 [K09447]
TRAF5 (120315390): TNF receptor-associated factor 5 [K09849]
PML (120305554): E3 SUMO-protein ligase PML [K10054; EC 2.3.2.-]
120305555: E3 SUMO-protein ligase PML [K10054; EC 2.3.2.-]
TLR2 (120309597): toll-like receptor 2 [K10159]
120314888: toll-like receptor 2 [K10159]
JAK1 (120301540): tyrosine-protein kinase JAK1 [K11217; EC 2.7.10.2]
TYK2 (120301301): non-receptor tyrosine-protein kinase TYK2 [K11219; EC 2.7.10.2]
STAT1 (120298332): signal transducer and activator of transcription 1-alpha\/beta isoform X1 [K11220]
STAT2 (120305466): signal transducer and activator of transcription 2 isoform X1 [K11221]
120310315: antiviral innate immune response receptor RIG-I-like [K12646; EC 5.6.2.6]
RIGI (120310323): antiviral innate immune response receptor RIG-I [K12646; EC 5.6.2.6]
IFIH1 (120312269): interferon-induced helicase C domain-containing protein 1 isoform X1 [K12647; EC 5.6.2.6]
CARD9 (120317518): caspase recruitment domain-containing protein 9 [K12794]
ALYREF (120308509): THO complex subunit 4 [K12881]
SRSF1 (120301225): serine/arginine-rich splicing factor 1 [K12890]
SRSF2 (120301214): serine/arginine-rich splicing factor 2/8 [K12891]
SRSF3 (120298984): serine/arginine-rich splicing factor 3 [K12892]
SRSF6 (120299168): serine/arginine-rich splicing factor 4/5/6 [K12893]
120299305: serine/arginine-rich splicing factor 4/5/6 [K12893]
120299312: serine/arginine-rich splicing factor 4/5/6 [K12893]
SRSF4 (120304142): serine/arginine-rich splicing factor 4/5/6 [K12893]
SRSF7 (120297832): serine/arginine-rich splicing factor 7 [K12896]
BAK1 (120298931): Bcl-2 homologous antagonist/killer [K14021]
NXF1 (120317026): nuclear RNA export factor 1 [K14284]
HCFC1 (120301417): host cell factor 1 [K14966]
SRPK1 (120298975): SRSF protein kinase 1 isoform X1 [K15409; EC 2.7.11.1]
CFP (120297595): complement factor properdin [K15412]
120297720: baculoviral IAP repeat-containing protein 3-like isoform X1 [K16060]
EIF2AK2 (120312073): interferon-induced, double-stranded RNA-activated protein kinase isoform X1 [K16195; EC 2.7.11.1]
120316881: cyclic GMP-AMP synthase-like isoform X1 [K17834; EC 2.7.7.86]
SRSF9 (120297902): serine/arginine-rich splicing factor 9 [K21123]
HCFC2 (120305878): host cell factor 2 [K27390]
